Organism: Pseudolysinimonas yzui. Proteins placed by automatic annotation (unreviewed entries).

Sub-pathway: L-histidine from 5-phospho-alpha-D-ribose 1-diphosphate
Step 1 of 9: ATP phosphoribosyltransferase (EC 2.4.2.17). Genes: hisG (GCM10011600_07420, A0A8J3GNX7)
  1-(5-phospho-beta-D-ribosyl)-ATP + diphosphate = 5-phospho-alpha-D-ribose 1-diphosphate + ATP [RHEA:18473]
Step 2 of 9: phosphoribosyl-ATP diphosphatase (EC 3.6.1.31). Genes: hisE (GCM10011600_07410, A0A8J3GNV9)
  1-(5-phospho-beta-D-ribosyl)-ATP + H2O = 1-(5-phospho-beta-D-ribosyl)-5'-AMP + diphosphate + H(+) [RHEA:22828]
Step 3 of 9: phosphoribosyl-AMP cyclohydrolase (EC 3.5.4.19); phosphoribosyl-ATP diphosphatase (EC 3.6.1.31). Genes: hisI (GCM10011600_07440, A0A8J3M2U0)
  1-(5-phospho-beta-D-ribosyl)-5'-AMP + H2O = 1-(5-phospho-beta-D-ribosyl)-5-[(5-phospho-beta-D-ribosylamino)methylideneamino]imidazole-4-carboxamide [RHEA:20049]
  1-(5-phospho-beta-D-ribosyl)-ATP + H2O = 1-(5-phospho-beta-D-ribosyl)-5'-AMP + diphosphate + H(+) [RHEA:22828]
Step 4 of 9: 1-(5-phosphoribosyl)-5-[(5-phosphoribosylamino)methylideneamino]imidazole-4-carboxamide isomerase (EC 5.3.1.16). Genes: hisA (GCM10011600_10330, A0A8J3GPP3)
  1-(5-phospho-beta-D-ribosyl)-5-[(5-phospho-beta-D-ribosylamino)methylideneamino]imidazole-4-carboxamide = 5-[(5-phospho-1-deoxy-D-ribulos-1-ylimino)methylamino]-1-(5-phospho-beta-D-ribosyl)imidazole-4-carboxamide [RHEA:15469]
Step 5 of 9: imidazole glycerol-phosphate synthase (EC 4.3.2.10). Genes: hisF (GCM10011600_07430, A0A8J3GNZ7)
  5-[(5-phospho-1-deoxy-D-ribulos-1-ylimino)methylamino]-1-(5-phospho-beta-D-ribosyl)imidazole-4-carboxamide + L-glutamine = D-erythro-1-(imidazol-4-yl)glycerol 3-phosphate + 5-amino-1-(5-phospho-beta-D-ribosyl)imidazole-4-carboxamide + L-glutamate + H(+) [RHEA:24793]
Step 5 of 9: imidazole glycerol-phosphate synthase (EC 4.3.2.10); glutaminase (EC 3.5.1.2). Genes: hisH (GCM10011600_10340, A0A8J3LZ26)
  5-[(5-phospho-1-deoxy-D-ribulos-1-ylimino)methylamino]-1-(5-phospho-beta-D-ribosyl)imidazole-4-carboxamide + L-glutamine = D-erythro-1-(imidazol-4-yl)glycerol 3-phosphate + 5-amino-1-(5-phospho-beta-D-ribosyl)imidazole-4-carboxamide + L-glutamate + H(+) [RHEA:24793]
  L-glutamine + H2O = L-glutamate + NH4(+) [RHEA:15889]
Step 6 of 9: imidazoleglycerol-phosphate dehydratase (EC 4.2.1.19). Genes: hisB (GCM10011600_10350, A0A8J3LZT0)
  D-erythro-1-(imidazol-4-yl)glycerol 3-phosphate = 3-(imidazol-4-yl)-2-oxopropyl phosphate + H2O [RHEA:11040]
Step 7 of 9: histidinol-phosphate transaminase (EC 2.6.1.9). Genes: hisC (GCM10011600_10360, A0A8J3LZR2)
  L-histidinol phosphate + 2-oxoglutarate = 3-(imidazol-4-yl)-2-oxopropyl phosphate + L-glutamate [RHEA:23744]
Step 9 of 9: histidinol dehydrogenase (EC 1.1.1.23). Genes: hisD (GCM10011600_08920, A0A8J3GP80)
  L-histidinol + 2 NAD(+) + H2O = L-histidine + 2 NADH + 3 H(+) [RHEA:20641]

Pathway: L-histidine biosynthesis (amino-acid biosynthesis) in Pseudolysinimonas yzui.
